Organism: Nicotiana tabacum
Source: PlantRegMap

Genes with the motif in their promoter (1129):
LOC107758906, LOC107759103, LOC107759128, LOC107759228, LOC107759233, LOC107759241, LOC107759292, LOC107759308, LOC107759325, LOC107759355, LOC107759826, LOC107759850, LOC107759854, LOC107759927, LOC107760026, LOC107760028, LOC107760120, LOC107760147, LOC107760189, LOC107760223, LOC107760366, LOC107760465, LOC107760572, LOC107760575, LOC107760578,
LOC107760638, LOC107760755, LOC107760798, LOC107760799, LOC107760805, LOC107760907, LOC107760919, LOC107760976, LOC107761113, LOC107761147, LOC107761182, LOC107761198, LOC107761304, LOC107761344, LOC107761385, LOC107761458, LOC107761462, LOC107761464, LOC107761594, LOC107761609, LOC107761685, LOC107761767, LOC107761777, LOC107761807, LOC107761822,
LOC107761876, LOC107761897, LOC107761951, LOC107761960, LOC107762024, LOC107762042, LOC107762049, LOC107762134, LOC107762226, LOC107762251, LOC107762355, LOC107762406, LOC107762435, LOC107762515, LOC107762576, LOC107762767, LOC107762786, LOC107762869, LOC107762953, LOC107762961, LOC107763043, LOC107763097, LOC107763135, LOC107763159, LOC107763195,
LOC107763293, LOC107763296, LOC107763357, LOC107763367, LOC107763576, LOC107763622, LOC107763645, LOC107763665, LOC107763773, LOC107763777, LOC107763826, LOC107763938, LOC107764067, LOC107764160, LOC107764189, LOC107764305, LOC107764316, LOC107764414, LOC107764461, LOC107764473, LOC107764488, LOC107764515, LOC107764597, LOC107764723, LOC107764751,
LOC107764816, LOC107765005, LOC107765008, LOC107765023, LOC107765052, LOC107765053, LOC107765072, LOC107765102, LOC107765145, LOC107765180, LOC107765273, LOC107765297, LOC107765318, LOC107765421, LOC107765442, LOC107765567, LOC107765655, LOC107765685, LOC107765739, LOC107765753, LOC107765798, LOC107765861, LOC107765938, LOC107765945, LOC107766200,
LOC107766215, LOC107766273, LOC107766339, LOC107766441, LOC107766664, LOC107766969, LOC107767019, LOC107767028, LOC107767031, LOC107767045, LOC107767085, LOC107767443, LOC107767497, LOC107767521, LOC107767625, LOC107767657, LOC107767697, LOC107767784, LOC107767908, LOC107768049, LOC107768162, LOC107768217, LOC107768291, LOC107768312, LOC107768315,
LOC107768382, LOC107768458, LOC107768518, LOC107768547, LOC107768572, LOC107768578, LOC107768586, LOC107768685, LOC107768724, LOC107768760, LOC107768777, LOC107768829, LOC107769029, LOC107769099, LOC107769112, LOC107769146, LOC107769160, LOC107769246, LOC107769273, LOC107769318, LOC107769350, LOC107769369, LOC107769421, LOC107769485, LOC107769654,
LOC107769787, LOC107769800, LOC107769815, LOC107769822, LOC107769874, LOC107769948, LOC107770013, LOC107770071, LOC107770142, LOC107770177, LOC107770273, LOC107770316, LOC107770317, LOC107770426, LOC107770446, LOC107770540, LOC107770743, LOC107770784, LOC107770980, LOC107771120, LOC107771208, LOC107771209, LOC107771226, LOC107771295, LOC107771296,
LOC107771393, LOC107771472, LOC107771499, LOC107771549, LOC107771711, LOC107771793, LOC107771813, LOC107771858, LOC107771904, LOC107772227, LOC107772270, LOC107772428, LOC107772672, LOC107772798, LOC107772806, LOC107772812, LOC107772909, LOC107772930, LOC107773173, LOC107773264, LOC107773268, LOC107773287, LOC107773293, LOC107773359, LOC107773605,
LOC107773643, LOC107773661, LOC107773675, LOC107773782, LOC107773786, LOC107773888, LOC107773892, LOC107773916, LOC107773932, LOC107773980, LOC107773991, LOC107774019, LOC107774088, LOC107774100, LOC107774101, LOC107774260, LOC107774367, LOC107774431, LOC107774768, LOC107774817, LOC107774857, LOC107774911, LOC107774965, LOC107775074, LOC107775081,
LOC107775242, LOC107775311, LOC107775347, LOC107775456, LOC107775457, LOC107775514, LOC107775573, LOC107775646, LOC107775659, LOC107775684, LOC107775812, LOC107775830, LOC107775835, LOC107775905, LOC107776018, LOC107776062, LOC107776093, LOC107776134, LOC107776165, LOC107776169, LOC107776215, LOC107776263, LOC107776336, LOC107776517, LOC107776603,
LOC107776612, LOC107776619, LOC107776634, LOC107776695, LOC107776876, LOC107776892, LOC107776949, LOC107776951, LOC107776953, LOC107777038, LOC107777113, LOC107777117, LOC107777126, LOC107777170, LOC107777192, LOC107777265, LOC107777314, LOC107777336, LOC107777338, LOC107777533, LOC107777552, LOC107777748, LOC107777986, LOC107778012, LOC107778321,
LOC107778545, LOC107778713, LOC107778877, LOC107778881, LOC107778882, LOC107778928, LOC107778945, LOC107778972, LOC107778982, LOC107779255, LOC107779416, LOC107779455, LOC107779666, LOC107779694, LOC107779824, LOC107779858, LOC107779980, LOC107780104, LOC107780140, LOC107780143, LOC107780260, LOC107780261, LOC107780279, LOC107780305, LOC107780465,
LOC107780756, LOC107780812, LOC107780839, LOC107781212, LOC107781218, LOC107781219, LOC107781293, LOC107781442, LOC107781497, LOC107781741, LOC107781751, LOC107781772, LOC107781782, LOC107781831, LOC107781844, LOC107781896, LOC107781928, LOC107781937, LOC107781959, LOC107781982, LOC107782006, LOC107782045, LOC107782095, LOC107782164, LOC107782175,
LOC107782224, LOC107782268, LOC107782274, LOC107782503, LOC107782540, LOC107782597, LOC107782609, LOC107782645, LOC107782672, LOC107782730, LOC107782860, LOC107782899, LOC107782982, LOC107783075, LOC107783137, LOC107783158, LOC107783207, LOC107783263, LOC107783288, LOC107783289, LOC107783361, LOC107783496, LOC107783573, LOC107783624, LOC107783648,
LOC107783709, LOC107783794, LOC107783801, LOC107783890, LOC107783936, LOC107784062, LOC107784067, LOC107784086, LOC107784103, LOC107784142, LOC107784171, LOC107784267, LOC107784361, LOC107784377, LOC107784391, LOC107784413, LOC107784713, LOC107784750, LOC107785125, LOC107785138, LOC107785277, LOC107785349, LOC107785372, LOC107785392, LOC107785429,
LOC107785488, LOC107785662, LOC107785772, LOC107785900, LOC107785929, LOC107785949, LOC107786047, LOC107786081, LOC107786086, LOC107786123, LOC107786230, LOC107786233, LOC107786243, LOC107786269, LOC107786343, LOC107786373, LOC107786387, LOC107786402, LOC107786409, LOC107786466, LOC107786490, LOC107786508, LOC107786605, LOC107786679, LOC107786774,
LOC107786834, LOC107786991, LOC107787038, LOC107787099, LOC107787188, LOC107787366, LOC107787410, LOC107787627, LOC107787670, LOC107787710, LOC107787738, LOC107787867, LOC107787896, LOC107787934, LOC107787951, LOC107788184, LOC107788194, LOC107788220, LOC107788292, LOC107788316, LOC107788435, LOC107788632, LOC107788835, LOC107788937, LOC107788942,
LOC107788973, LOC107788994, LOC107788997, LOC107789125, LOC107789286, LOC107789522, LOC107789548, LOC107789637, LOC107789704, LOC107789739, LOC107789741, LOC107789795, LOC107789865, LOC107789876, LOC107789975, LOC107789999, LOC107790036, LOC107790066, LOC107790085, LOC107790101, LOC107790198, LOC107790228, LOC107790255, LOC107790257, LOC107790405,
LOC107790411, LOC107790482, LOC107790509, LOC107790594, LOC107790812, LOC107790826, LOC107790922, LOC107790931, LOC107790937, LOC107790960, LOC107791119, LOC107791175, LOC107791242, LOC107791284, LOC107791353, LOC107791440, LOC107791490, LOC107791732, LOC107791861, LOC107792069, LOC107792088, LOC107792098, LOC107792170, LOC107792340, LOC107792449,
LOC107792454, LOC107792574, LOC107792665, LOC107792699, LOC107792719, LOC107792805, LOC107792842, LOC107792878, LOC107792926, LOC107792940, LOC107792970, LOC107792972, LOC107793012, LOC107793045, LOC107793127, LOC107793130, LOC107793196, LOC107793208, LOC107793271, LOC107793308, LOC107793394, LOC107793517, LOC107793518, LOC107793674, LOC107793709,
LOC107793765, LOC107793832, LOC107793957, LOC107794107, LOC107794302, LOC107794401, LOC107794485, LOC107794549, LOC107794604, LOC107794626, LOC107794651, LOC107794663, LOC107794671, LOC107794710, LOC107794713, LOC107794832, LOC107794920, LOC107795080, LOC107795166, LOC107795234, LOC107795352, LOC107795417, LOC107795467, LOC107795535, LOC107795546,
LOC107795585, LOC107795598, LOC107795613, LOC107795713, LOC107795718, LOC107795728, LOC107795786, LOC107795873, LOC107795926, LOC107796012, LOC107796039, LOC107796046, LOC107796117, LOC107796119, LOC107796238, LOC107796417, LOC107796477, LOC107796489, LOC107796504, LOC107796553, LOC107796858, LOC107797239, LOC107797266, LOC107797429, LOC107797445,
LOC107797513, LOC107797529, LOC107797609, LOC107797610, LOC107797634, LOC107797647, LOC107797689, LOC107797752, LOC107797811, LOC107797865, LOC107797924, LOC107797961, LOC107798016, LOC107798060, LOC107798279, LOC107798295, LOC107798514, LOC107798532, LOC107798638, LOC107798654, LOC107798734, LOC107798760, LOC107798771, LOC107798862, LOC107798875,
LOC107798957, LOC107798962, LOC107799096, LOC107799153, LOC107799234, LOC107799330, LOC107799335, LOC107799372, LOC107799381, LOC107799419, LOC107799559, LOC107799566, LOC107799573, LOC107799694, LOC107799861, LOC107799862, LOC107799894, LOC107799975, LOC107800125, LOC107800151, LOC107800232, LOC107800336, LOC107800549, LOC107800642, LOC107800655,
LOC107800666, LOC107800711, LOC107800743, LOC107800879, LOC107800887, LOC107800953, LOC107800954, LOC107800989, LOC107801101, LOC107801264, LOC107801274, LOC107801278, LOC107801568, LOC107801607, LOC107801623, LOC107801627, LOC107801638, LOC107801665, LOC107801682, LOC107801707, LOC107801739, LOC107801753, LOC107801786, LOC107802098, LOC107802402,
LOC107802409, LOC107802415, LOC107802452, LOC107802575, LOC107802701, LOC107802705, LOC107802746, LOC107802820, LOC107802840, LOC107803081, LOC107803092, LOC107803105, LOC107803136, LOC107803147, LOC107803202, LOC107803233, LOC107803287, LOC107803315, LOC107803319, LOC107803388, LOC107803397, LOC107803408, LOC107803415, LOC107803536, LOC107803545,
LOC107803679, LOC107803737, LOC107803763, LOC107803829, LOC107803978, LOC107803979, LOC107804084, LOC107804107, LOC107804220, LOC107804226, LOC107804297, LOC107804488, LOC107804884, LOC107804928, LOC107804967, LOC107804977, LOC107805146, LOC107805158, LOC107805369, LOC107805387, LOC107805403, LOC107805502, LOC107805512, LOC107805722, LOC107805843,
LOC107805887, LOC107805972, LOC107805982, LOC107806047, LOC107806162, LOC107806183, LOC107806396, LOC107806424, LOC107806437, LOC107806463, LOC107806506, LOC107806830, LOC107806879, LOC107806900, LOC107806948, LOC107807022, LOC107807049, LOC107807171, LOC107807191, LOC107807202, LOC107807226, LOC107807241, LOC107807346, LOC107807375, LOC107807493,
LOC107807499, LOC107807731, LOC107807907, LOC107807955, LOC107807966, LOC107808009, LOC107808153, LOC107808250, LOC107808309, LOC107808311, LOC107808349, LOC107808388, LOC107808477, LOC107808507, LOC107808573, LOC107808614, LOC107808698, LOC107808740, LOC107808819, LOC107808831, LOC107808864, LOC107808886, LOC107808946, LOC107809028, LOC107809073,
LOC107809137, LOC107809229, LOC107809298, LOC107809355, LOC107809410, LOC107809511, LOC107809608, LOC107809719, LOC107809759, LOC107810073, LOC107810081, LOC107810150, LOC107810176, LOC107810183, LOC107810298, LOC107810355, LOC107810449, LOC107810548, LOC107810680, LOC107810698, LOC107810700, LOC107810741, LOC107810778, LOC107810831, LOC107810944,
LOC107811010, LOC107811032, LOC107811038, LOC107811070, LOC107811125, LOC107811214, LOC107811262, LOC107811269, LOC107811270, LOC107811332, LOC107811343, LOC107811456, LOC107811593, LOC107811633, LOC107811669, LOC107811737, LOC107811766, LOC107811959, LOC107812026, LOC107812112, LOC107812157, LOC107812275, LOC107812419, LOC107812552, LOC107812689,
LOC107812774, LOC107812797, LOC107812814, LOC107812994, LOC107813021, LOC107813104, LOC107813197, LOC107813336, LOC107813443, LOC107813552, LOC107813649, LOC107813719, LOC107813843, LOC107813890, LOC107814056, LOC107814132, LOC107814140, LOC107814174, LOC107814180, LOC107814233, LOC107814328, LOC107814470, LOC107814753, LOC107814818, LOC107814828,
LOC107814903, LOC107814994, LOC107815012, LOC107815045, LOC107815052, LOC107815115, LOC107815533, LOC107815579, LOC107815675, LOC107815820, LOC107815831, LOC107815848, LOC107815885, LOC107816138, LOC107816269, LOC107816378, LOC107816589, LOC107816635, LOC107816639, LOC107816644, LOC107816665, LOC107816676, LOC107816817, LOC107816828, LOC107816829,
LOC107816832, LOC107816901, LOC107816932, LOC107817131, LOC107817228, LOC107817252, LOC107817276, LOC107817403, LOC107817418, LOC107817470, LOC107817610, LOC107817709, LOC107817722, LOC107817757, LOC107817774, LOC107817926, LOC107817939, LOC107817972, LOC107817977, LOC107818124, LOC107818175, LOC107818193, LOC107818238, LOC107818332, LOC107818505,
LOC107818577, LOC107818981, LOC107819111, LOC107819133, LOC107819215, LOC107819272, LOC107819273, LOC107819334, LOC107819421, LOC107819440, LOC107819515, LOC107819675, LOC107819729, LOC107819855, LOC107819866, LOC107819915, LOC107820012, LOC107820034, LOC107820168, LOC107820209, LOC107820222, LOC107820306, LOC107820390, LOC107820517, LOC107820573,
LOC107820676, LOC107820689, LOC107820694, LOC107820710, LOC107820773, LOC107820825, LOC107820832, LOC107820859, LOC107820868, LOC107820944, LOC107820995, LOC107821007, LOC107821035, LOC107821158, LOC107821180, LOC107821263, LOC107821283, LOC107821311, LOC107821338, LOC107821382, LOC107821502, LOC107821507, LOC107821578, LOC107821674, LOC107821731,
LOC107821857, LOC107821929, LOC107821930, LOC107821972, LOC107822039, LOC107822097, LOC107822118, LOC107822124, LOC107822228, LOC107822314, LOC107822409, LOC107822505, LOC107822567, LOC107822714, LOC107822961, LOC107822992, LOC107823043, LOC107823081, LOC107823091, LOC107823219, LOC107823280, LOC107823302, LOC107823387, LOC107823390, LOC107823430,
LOC107823441, LOC107823473, LOC107823484, LOC107823501, LOC107823517, LOC107823554, LOC107823570, LOC107823610, LOC107823663, LOC107823739, LOC107823860, LOC107823889, LOC107824021, LOC107824028, LOC107824061, LOC107824078, LOC107824140, LOC107824294, LOC107824474, LOC107824567, LOC107824652, LOC107824811, LOC107824846, LOC107825127, LOC107825146,
LOC107825211, LOC107825241, LOC107825250, LOC107825329, LOC107825413, LOC107825490, LOC107825497, LOC107825581, LOC107825658, LOC107825660, LOC107825665, LOC107825744, LOC107825772, LOC107825824, LOC107825836, LOC107825861, LOC107825948, LOC107825968, LOC107825999, LOC107826006, LOC107826016, LOC107826057, LOC107826217, LOC107826300, LOC107826301,
LOC107826369, LOC107826426, LOC107826449, LOC107826457, LOC107826496, LOC107826533, LOC107826617, LOC107826760, LOC107826790, LOC107826836, LOC107826917, LOC107826947, LOC107827045, LOC107827048, LOC107827267, LOC107827278, LOC107827327, LOC107827399, LOC107827411, LOC107827475, LOC107827495, LOC107827498, LOC107827546, LOC107827670, LOC107827686,
LOC107827736, LOC107827737, LOC107827908, LOC107827937, LOC107827951, LOC107828072, LOC107828106, LOC107828107, LOC107828130, LOC107828317, LOC107828393, LOC107828404, LOC107828427, LOC107828470, LOC107828521, LOC107828568, LOC107828927, LOC107828960, LOC107829081, LOC107829341, LOC107829362, LOC107829369, LOC107829382, LOC107829486, LOC107829494,
LOC107829556, LOC107829629, LOC107829666, LOC107829712, LOC107829724, LOC107829751, LOC107829836, LOC107829945, LOC107830092, LOC107830265, LOC107830300, LOC107830357, LOC107830384, LOC107830404, LOC107830575, LOC107830587, LOC107830739, LOC107830848, LOC107830963, LOC107830973, LOC107830985, LOC107831046, LOC107831095, LOC107831154, LOC107831217,
LOC107831268, LOC107831271, LOC107831367, LOC107831370, LOC107831471, LOC107831514, LOC107831527, LOC107831583, LOC107831586, LOC107831685, LOC107831802, LOC107831848, LOC107831900, LOC107831912, LOC107832186, LOC107832288, LOC107832351, LOC107832370, LOC107832407, LOC107832470, LOC107832578, LOC107832619, LOC107832781, LOC107832800, LOC107832828,
orf125d, petB, psbH, psbN, rrn26, TRNAA-CGC, TRNAC-ACA, TRNAC-GCA, TRNAD-GUC, TRNAF-GAA, TRNAI-AAU, TRNAK-CUU, TRNAK-UUU, TRNAL-CAA, TRNAL-UAA, TRNAM-CAU, TRNAN-GUU, TRNAP-UGG, TRNAR-UCU, TRNAS-GCU, TRNAT-UGU, TRNAV-AAC, TRNAV-CAC, TRNAV-UAC, TRNAW-CCA,
trnC, trnD(guc), trnK(uuu), trnS

Regulon: LOC107769908 targets
